EMBL GEMs Bacillus lonarensis 25nlg: Nucleotides and nucleic acids
Organism: Bacillus lonarensis 25nlg
11 reactions and 6 genes.
The model file names no subsystems; reactions are grouped by the subsystem or pathway that their identifiers have in BiGG, VMH, KEGG or MetaCyc, so a group may be only a fragment of its pathway.

1. 3  nucleotidase  3  AMP, EC 3.1.3.6
   H2O + 3'-AMP => Adenosine + Phosphate  (cytosol)
   Genes: WP_090776018.1

2. 3  nucleotidase  3  UMP, EC 3.1.3.6
   H2O + 3'-UMP => Phosphate + Uridine  (cytosol)
   Genes: WP_090776018.1

3. 3  nucleotidase  3  cMP, EC 3.1.3.6
   H2O + 3'-cmp => Cytidine + Phosphate  (cytosol)
   Genes: WP_090776018.1

4. 3  nucleotidase  guanosine 3  phosphate, EC 3.1.3.6
   H2O + 3'-GMP => Guanosine + Phosphate  (cytosol)
   Genes: WP_090776018.1

5. NAD kinase  GTP, EC 2.7.1.23
   GTP + NAD+ => GDP + H+ + NADP+  (cytosol)
   Genes: WP_090774450.1

6. NAD kinase  dATP, EC 2.7.1.23
   DATP + NAD+ => DADP + H+ + NADP+  (cytosol)
   Genes: WP_090774450.1

7. NAD kinase  dGTP, EC 2.7.1.23
   DGTP + NAD+ => DGDP + H+ + NADP+  (cytosol)
   Genes: WP_090774450.1

8. NAD kinase  dCTP, EC 2.7.1.23
   DCTP + NAD+ => DCDP + H+ + NADP+  (cytosol)
   Genes: WP_090774450.1

9. NAD kinase  dTTP, EC 2.7.1.23
   DTTP + NAD+ => DTDP + H+ + NADP+  (cytosol)
   Genes: WP_090774450.1

10. Phosphoribosylformylglycinamidine synthase, EC 6.3.5.3
   ATP + N2-Formyl-N1-(5-phospho-D-ribosyl)glycinamide + L-Glutamine + H2O => ADP + 2-(Formamido)-N1-(5-phospho-D-ribosyl)acetamidine + L-Glutamate + 2 H+ + Phosphate  (cytosol)
   Genes: WP_090776379.1 and WP_090776380.1 and WP_090776381.1

11. Phosphoribosylaminoimidazole synthetase, EC 6.3.3.1
   ATP + 2-(Formamido)-N1-(5-phospho-D-ribosyl)acetamidine => ADP + 5-amino-1-(5-phospho-D-ribosyl)imidazole + H+ + Phosphate  (cytosol)
   Genes: WP_090776377.1

Genes: WP_090776018.1, WP_090774450.1, WP_090776377.1, WP_090776379.1, WP_090776380.1, WP_090776381.1